Spermidine biosynthesis in Bacillus methanolicus MGA3

Class: Amine and polyamine biosynthesis. Proteins placed by automatic annotation (unreviewed entries).

Sub-pathway: spermidine from putrescine
Step 1 of 1: spermidine synthase (EC 2.5.1.16). Genes: speE (BMMGA3_16215, I3EBP4)
  S-adenosyl 3-(methylsulfanyl)propylamine + putrescine = S-methyl-5'-thioadenosine + spermidine + H(+) [RHEA:12721]
